L-tryptophan biosynthesis in Methylocystis hirsuta

Class: Amino-acid biosynthesis. Proteins placed by automatic annotation (unreviewed entries).

Sub-pathway: L-tryptophan from chorismate
Step 1 of 5: anthranilate synthase (EC 4.1.3.27). Genes: trpE (D1O30_14155, A0A3M9XQR2)
  chorismate + L-glutamine = anthranilate + pyruvate + L-glutamate + H(+) [RHEA:21732]
Step 2 of 5: anthranilate phosphoribosyltransferase (EC 2.4.2.18). Genes: trpD (D1O30_14180, A0A3M9XQI0)
  N-(5-phospho-beta-D-ribosyl)anthranilate + diphosphate = 5-phospho-alpha-D-ribose 1-diphosphate + anthranilate [RHEA:11768]
Step 3 of 5: phosphoribosylanthranilate isomerase (EC 5.3.1.24). Genes: trpF (D1O30_01105, A0A3M9XJS7)
  N-(5-phospho-beta-D-ribosyl)anthranilate = 1-(2-carboxyphenylamino)-1-deoxy-D-ribulose 5-phosphate [RHEA:21540]
Step 4 of 5: indole-3-glycerol-phosphate synthase (EC 4.1.1.48). Genes: trpC (D1O30_14185, A0A3M9XU36)
  1-(2-carboxyphenylamino)-1-deoxy-D-ribulose 5-phosphate + H(+) = (1S,2R)-1-C-(indol-3-yl)glycerol 3-phosphate + CO2 + H2O [RHEA:23476]
Step 5 of 5: tryptophan synthase (EC 4.2.1.20). Genes: trpB (D1O30_01100, A0A3M9XMX0), trpA (D1O30_15550, A0A3M9XVE2)
  (1S,2R)-1-C-(indol-3-yl)glycerol 3-phosphate + L-serine = D-glyceraldehyde 3-phosphate + L-tryptophan + H2O [RHEA:10532]
